Carbohydrate-active enzymes of one genome, by CAZy family (JGI protein ids).
Glycoside Hydrolases (GH) in 211 proteins; GlycosylTransferases (GT) in 105 proteins; Polysaccharide Lyases (PL) in 7 proteins; Carbohydrate Esterases (CE) in 38 proteins; Auxiliary Activitys (AA) in 41 proteins; Carbohydrate-Binding Modules (CBM) in 23 proteins

GH2
  7133
  7127
  18000
  8397
  7156
  18018
  2202
  8388
GH3
  10135
  10136
  10134
GH5
  8298
  7601
  7052
  8323
  6844
  3665
  10074
  7633
  6707
  7051
  8319
  10492
  10075
  17893
  6708
  18220
  2118
  10591
  8325
  12617
  15144
  7627
  9705
  1001
  8297
  13629
  6183
  8327
  15145
  13630
  4752
  1007
  14315
  8296
  10600
  7607
GH7
  18290
  16150
  17025
  16148
  17031
  18292
  15138
  16152
  13828
  16147
  18289
GH10
  6830
  9041
  6824
  7104
  12423
  6833
GH12
  17140
  17133
GH13
  18586
  390
  388
  389
  18585
  3293
GH13+GH133
  12786
GH13+GT5
  16862
  8767
GH15
  2291
  13778
  2290
  8288
  14004
GH16
  11980
  331
  11979
  6540
  12016
  5937
  19279
  5310
  12471
  16451
GH17
  11822
  4026
  3486
GH18
  15814
  2907
  8909
  3479
  5805
  11678
  16154
  1949
  19022
  8910
  8931
  10701
  16794
  13018
  8906
  3480
  8929
  1427
  18565
  8282
  11799
  2906
  6487
  12069
GH20
  14552
  9394
GH23
  3106
GH26
  18831
  18633
  6542
  14253
  3197
  5309
  2904
  1726
  217
  1773
  11676
GH27
  8554
  17218
  8558
  734
  8555
  15005
  5547
  8551
GH27+CBM35
  5548
  4956
  4941
  15006
  1722
GH28
  285
  286
GH31
  4897
  7487
GH32
  2491
  987
GH35
  11993
GH36
  11291
GH37
  19605
  12699
GH38
  6505
GH43
  3410
GH43+CBM32
  6534
GH45
  16758
GH47
  2029
  4394
  11547
  4393
  7617
  2030
  9865
  4392
  2131
  13534
  7237
  11546
  9929
  9866
GH63
  13286
GH65
  7982
GH71
  10302
  1621
  1490
  10313
GH72+CBM43
  15051
GH76
  9995
  9993
  9938
  9912
  9994
  10005
  10004
  9992
  9997
  9911
GH79
  12556
  12555
GH81
  12238
GH85
  11665
  2975
GH152
  16502
  15106
  6358
  15104
  4192
GHnc
  11415
  3398
  10960
  7115
  13901
  11717
  3359
  14415
  18695
  5357
GT1
  2134
  1747
  3089
  11084
  1732
  3090
  15193
  18049
  3491
GT2
  3208
  10743
  11170
  13547
  5939
  2076
  2821
  2600
  5114
  4215
  5936
  5935
  5113
  2815
  3385
  16448
  16449
  4934
  4666
  10740
  3386
  8579
GT3
  16338
GT4
  10493
  7851
  9520
GT5
  3294
GT8
  1109
  1110
GT10
  17441
GT15
  17742
  17743
  17745
  17744
GT20
  16685
  1600
GT21
  13385
  13384
  8659
  12194
GT22
  12572
  9837
  4929
  7276
  9835
  9836
GT24
  14499
GT25
  14083
  3249
GT31
  6593
  8644
  13049
  13070
  268
  4917
  4918
GT32
  9146
  18541
GT33
  15036
  15035
GT39
  3731
  8391
  3011
GT41
  9757
GT43
  1128
  4678
GT48
  10271
GT49
  4137
GT50
  14016
GT57
  9711
  7963
GT58
  3354
GT59
  8048
GT66
  12053
  13821
GT69
  3855
  12331
GT71
  7900
GT76
  2103
GT90
  9089
  666
  18206
  18151
  3772
  3773
  17737
  5951
  17738
GT139
  18357
  12062
GTnc
  2492
  7228
  16398
  10977
PL1
  12573
  11568
  11562
  11567
  11566
PL14
  11949
PL35
  14076
CE4
  17852
  7441
  8748
  17557
  17357
  1067
  7446
  6299
  3854
  1066
  5511
  11176
  15420
  10725
  9785
  15280
  17355
CE5
  8018
  4247
  17047
  16998
  18848
  17006
  7085
  17002
  7086
  17046
CE8
  907
  18636
  925
  906
  16918
CEnc
  16344
  17973
  16356
  5129
  18851
  1477
AA1
  17107
  19539
  11089
  12408
  17075
  604
  17141
  4697
  17074
  17143
  11105
  17099
  11090
  880
  14746
AA2
  17059
  13053
AA3
  13766
  8253
  13764
  13233
  10344
  12477
  18891
AA5
  2062
  17461
  3950
  2047
AA6
  4701
AA7
  2523
  2525
  2524
  12735
AA9
  5663
  10069
  8013
  8195
  10060
AA16
  13087
AAnc
  13082
  13081
CBM12
  19552
CBM21
  7044
CBM48
  9821
  7442
  7447
  18584
  18764
CBM48+GH13
  9417
CBM50
  16877
CBM63
  4597
  4030
  4455
  4456
  13591
  17381
  4457

Name of this entry: Puccinia graminis f. sp. tritici Ug99 haplotype A (Pgt_Ug99_A1).